One subsystem of Gut microbiome atlas model msp_0684, a genome-scale metabolic model of unclassified Muribaculaceae (metagenomic species pangenome msp_0684): 45 reactions.
The model file names no subsystems; reactions are grouped by the subsystem or pathway that their identifiers have in BiGG, VMH, KEGG or MetaCyc, so a group may be only a fragment of its pathway.

1. rxn00107, EC 2.7.4.6
   ATP + 2'-Deoxy-5-hydroxymethylcytidine-5'-diphosphate <-> ADP + 2'-Deoxy-5-hydroxymethylcytidine-5'-triphosphate  (cytosol)

2. ATP:nucleoside-diphosphate phosphatransferase, EC 2.7.4.6
   ATP + UDP <-> ADP + UTP  (cytosol)

3. UTP:cytidine 5'-phosphotransferase, EC 2.7.1.48
   UTP + Cytidine -> UDP + CMP  (cytosol)

4. UTP:ammonia ligase(ADP-forming), EC 6.3.4.2
   ATP + NH3 + UTP <-> ADP + Phosphate + CTP + 2 H+  (cytosol)

5. ATP:nucleoside-diphosphate phosphatransferase, EC 2.7.4.6
   ATP + CDP <-> ADP + CTP  (cytosol)

6. UTP:ammonia ligase(ADP-forming), EC 6.3.4.2
   H2O + ATP + L-Glutamine + UTP -> ADP + Phosphate + L-Glutamate + CTP + 2 H+  (cytosol)

7. UTP:uridine 5'-phosphotransferase, EC 2.7.1.48
   UTP + Uridine -> UDP + UMP  (cytosol)

8. ATP:nucleoside-phosphate phosphotransferase, EC 2.7.4.4, 2.7.4.14, 2.7.4.22, 2.7.4.-
   ATP + UMP <-> ADP + UDP  (cytosol)

9. Uridine 5'-monophosphate phosphohydrolase, EC 3.1.3.5, 3.1.3.5
   H2O + UMP -> Phosphate + H+ + Uridine  (cytosol)

10. ATP:uridine 5'-phosphotransferase, EC 2.7.1.48
   ATP + Uridine -> ADP + UMP  (cytosol)

11. Orotidine-5'-phosphate carboxy-lyase, EC 4.1.1.23
   H+ + Orotidylic acid <-> CO2 + UMP  (cytosol)

12. GTP:uridine 5'-phosphotransferase, EC 2.7.1.48
   GTP + Uridine -> GDP + UMP  (cytosol)

13. ITP:uridine 5'-phosphotransferase, EC 2.7.1.48
   ITP + Uridine -> IDP + UMP  (cytosol)

14. Uridine:orthophosphate ribosyltransferase, EC 2.4.2.2, 2.4.2.3
   Phosphate + H+ + Uridine <-> Uracil + Ribose 1-phosphate  (cytosol)

15. UMP:pyrophosphate phosphoribosyltransferase, EC 2.4.2.9
   Uracil + PRPP -> PPi + UMP  (cytosol)

16. deoxyuridine:orthophosphate 2-deoxy-D-ribosyltransferase, EC 2.4.2.1, 2.4.2.4, 2.4.2.23, 2.4.2.2
   Phosphate + H+ + Deoxyuridine <-> Uracil + deoxyribose-1-phosphate  (cytosol)

17. dGTP:uridine 5'-phosphotransferase, EC 2.7.1.48
   dGTP + Uridine -> UMP + dGDP  (cytosol)

18. dUTP:uridine 5'-phosphotransferase, EC 2.7.1.48
   Uridine + dUTP -> UMP + dUDP  (cytosol)

19. ATP:nucleoside-diphosphate phosphatransferase, EC 2.7.4.6
   ATP + dUDP <-> ADP + dUTP  (cytosol)

20. dUTP nucleotidohydrolase, EC 3.6.1.19, 3.6.1.23
   H2O + dUTP -> PPi + dUMP  (cytosol)

21. 5'-nucleotidase (dUMP), EC 3.1.3.5, 3.1.3.5
   H2O + dUMP -> Phosphate + H+ + Deoxyuridine  (cytosol)

22. ATP:deoxyuridine 5'-phosphotransferase, EC 2.7.1.21
   ATP + Deoxyuridine -> ADP + dUMP  (cytosol)

23. dUTP:cytidine 5'-phosphotransferase, EC 2.7.1.48
   dUTP + Cytidine -> CMP + dUDP  (cytosol)

24. Ribonucleotide reductase: UTP, EC 1.17.4.2
   UTP + trdrd -> H2O + dUTP + trdox  (cytosol)

25. Cytidine-5'-monophosphate phosphoribo(deoxyribo)hydrolase, EC 3.2.2.10
   H2O + CMP <-> ribose-5-phosphate + Cytosine  (cytosol)

26. Cytidine-5'-monophosphate phosphohydrolase, EC 3.1.3.5, 3.1.3.5
   H2O + CMP -> Phosphate + H+ + Cytidine  (cytosol)

27. ATP:cytidine 5'-phosphotransferase, EC 2.7.1.48
   ATP + Cytidine -> ADP + CMP  (cytosol)

28. GTP:cytidine 5'-phosphotransferase, EC 2.7.1.48
   GTP + Cytidine -> GDP + CMP  (cytosol)

29. ITP:cytidine 5'-phosphotransferase, EC 2.7.1.48
   ITP + Cytidine -> CMP + IDP  (cytosol)

30. Cytidine aminohydrolase, EC 3.5.4.5
   H2O + H+ + Cytidine -> NH3 + Uridine  (cytosol)

31. dGTP:cytidine 5'-phosphotransferase, EC 2.7.1.48
   dGTP + Cytidine -> CMP + dGDP  (cytosol)

32. ATP:CMP phosphotransferase, EC 2.7.4.14
   ATP + CMP <-> ADP + CDP  (cytosol)

33. Carbon-dioxide:L-glutamine amido-ligase (ADP-forming,, EC 6.3.5.5
   H2O + 2 ATP + L-Glutamine + H2CO3 -> 2 ADP + Phosphate + L-Glutamate + H+ + Carbamoylphosphate  (cytosol)

34. Carbamoyl-phosphate:L-aspartate carbamoyltransferase, EC 2.1.3.2
   L-Aspartate + Carbamoylphosphate -> Phosphate + 2 H+ + N-Carbamoyl-L-aspartate  (cytosol)

35. (S)-Dihydroorotate amidohydrolase, EC 3.5.2.3
   H2O + S-Dihydroorotate <-> H+ + N-Carbamoyl-L-aspartate  (cytosol)

36. (S)-Dihydroorotate:(acceptor) oxidoreductase, EC 1.3.1.14, 1.3.99.11, 1.3.3.2
   NADH + H+ + Orotate -> NAD + S-Dihydroorotate  (cytosol)

37. Orotidine-5'-phosphate:pyrophosphate phosphoribosyltransferase, EC 2.4.2.10
   PRPP + Orotate -> PPi + Orotidylic acid  (cytosol)

38. ATP:dTMP phosphotransferase, EC 2.7.4.12, 2.7.4.9
   ATP + dTMP <-> ADP + dTDP  (cytosol)

39. Deoxycytidine aminohydrolase, EC 3.5.4.14, 3.5.4.5
   H2O + H+ + Deoxycytidine -> NH3 + Deoxyuridine  (cytosol)

40. 2',3'-Cyclic UMP 3'-nucleotidohydrolase, EC 3.1.4.16
   H2O + 2',3'-Cyclic UMP -> 3'-UMP  (cytosol)

41. Uridine 3'-monophosphate phosphohydrolase, EC 3.1.3.6
   H2O + 3'-UMP -> Phosphate + H+ + Uridine  (cytosol)

42. 2',3'-Cyclic CMP 3'-nucleotidohydrolase, EC 3.1.4.16
   H2O + 2',3'-Cyclic CMP -> 3'-CMP  (cytosol)

43. Cytidine 3'-phosphate phosphohydrolase, EC 3.1.3.6
   H2O + 3'-CMP -> Phosphate + H+ + Cytidine  (cytosol)

44. TRDR, EC 1.6.4.5, 1.8.1.9
   NADP + trdrd -> NADPH + H+ + trdox  (cytosol)

45. 2'-Deoxyuridine 5'-diphosphate:oxidized-thioredoxin, EC 1.17.4.1
   UDP + trdrd -> H2O + dUDP + trdox  (cytosol)

Subsystem: Pyrimidine metabolism